# Primary bile acid biosynthesis - Bubalus bubalis (water buffalo)
KEGG pathway bbub00120
Organism: Bubalus bubalis (water buffalo) (Eukaryotes > Animals > Mammals > Artiodactyla)
Derived from the reference map by orthology, which does not show that the pathway is active here.
Class: Metabolism > Lipid metabolism

Bile acids are steroid carboxylic acids derived from cholesterol in vertebrates. The primary bile acids, cholic acid and chenodeoxycholic acid, are synthesized in the liver and conjugated with taurine or glycine before secretion via bile into the intestine. The conversion from cholesterol to cholic and chenodeoxycholic acids involves four steps: 1) the initiation of synthesis by 7alpha-hydroxylation of sterol precursors, 2) further modifications to the ring structures, 3) side-chain oxidation and shortening (cleavage) by three carbons, and 4) conjugation of the bile acid with taurine or glycine.

## beta-Oxidation, peroxisome, tri/dihydroxycholestanoyl-CoA => choloyl/chenodeoxycholoyl-CoA (module M00862, complete in this genome)
1. (25S)-3alpha,7alpha,12alpha-Trihydroxy-5beta-cholestan-26-oyl-CoA => (24E)-3alpha,7alpha,12alpha-Trihydroxy-5beta-cholest-24-enoyl-CoA. (25S)-3alpha,7alpha,12alpha-Trihydroxy-5beta-cholestan-26-oyl-CoA + Acceptor <=> (24E)-3alpha,7alpha,12alpha-Trihydroxy-5beta-cholest-24-enoyl-CoA + Reduced acceptor (R08735, EC 1.17.99.3). Catalysed by 3alpha,7alpha,12alpha-trihydroxy-5beta-cholestanoyl-CoA 24-hydroxylase: ACOX2 (102404658).
2. (24E)-3alpha,7alpha,12alpha-Trihydroxy-5beta-cholest-24-enoyl-CoA => (24R,25R)-3alpha,7alpha,12alpha,24-Tetrahydroxy-5beta-cholestanoyl-CoA. (24R,25R)-3alpha,7alpha,12alpha,24-Tetrahydroxy-5beta-cholestanoyl-CoA <=> (24E)-3alpha,7alpha,12alpha-Trihydroxy-5beta-cholest-24-enoyl-CoA + H2O (R04813, EC 4.2.1.107). Catalysed by (3R)-3-hydroxyacyl-CoA dehydrogenase / 3a,7a,12a-trihydroxy-5b-cholest-24-enoyl-CoA hydratase / enoyl-CoA hydratase 2: HSD17B4 (102412917).
3. (24R,25R)-3alpha,7alpha,12alpha,24-Tetrahydroxy-5beta-cholestanoyl-CoA => 3alpha,7alpha,12alpha-Trihydroxy-5beta-24-oxocholestanoyl-CoA. (24R,25R)-3alpha,7alpha,12alpha,24-Tetrahydroxy-5beta-cholestanoyl-CoA + NAD+ <=> 3alpha,7alpha,12alpha-Trihydroxy-5beta-24-oxocholestanoyl-CoA + NADH + H+ (R04812, EC 1.1.1.-). Catalysed by (3R)-3-hydroxyacyl-CoA dehydrogenase / 3a,7a,12a-trihydroxy-5b-cholest-24-enoyl-CoA hydratase / enoyl-CoA hydratase 2: HSD17B4.
4. 3alpha,7alpha,12alpha-Trihydroxy-5beta-24-oxocholestanoyl-CoA => Choloyl-CoA. Propanoyl-CoA + Choloyl-CoA <=> CoA + 3alpha,7alpha,12alpha-Trihydroxy-5beta-24-oxocholestanoyl-CoA (R03719, EC 2.3.1.176). Catalysed by sterol carrier protein 2: SCP2 (102409865).
5. New starting compound: (25S)-3alpha,7alpha-Dihydroxy-5beta-cholestanoyl-CoA => (24E)-3alpha,7alpha-Dihydroxy-5beta-cholest-24-enoyl-CoA. (25S)-3alpha,7alpha-Dihydroxy-5beta-cholestanoyl-CoA + Acceptor <=> (24E)-3alpha,7alpha-Dihydroxy-5beta-cholest-24-enoyl-CoA + Reduced acceptor (R08740, EC 1.17.99.3). Catalysed by 3alpha,7alpha,12alpha-trihydroxy-5beta-cholestanoyl-CoA 24-hydroxylase: ACOX2.
6. (24E)-3alpha,7alpha-Dihydroxy-5beta-cholest-24-enoyl-CoA => (24R,25R)-3alpha,7alpha,24-Trihydroxy-5beta-cholestanoyl-CoA. (24E)-3alpha,7alpha-Dihydroxy-5beta-cholest-24-enoyl-CoA + H2O <=> (24R,25R)-3alpha,7alpha,24-Trihydroxy-5beta-cholestanoyl-CoA (R04809, EC 4.2.1.107). Catalysed by (3R)-3-hydroxyacyl-CoA dehydrogenase / 3a,7a,12a-trihydroxy-5b-cholest-24-enoyl-CoA hydratase / enoyl-CoA hydratase 2: HSD17B4.
7. (24R,25R)-3alpha,7alpha,24-Trihydroxy-5beta-cholestanoyl-CoA => 3alpha,7alpha-Dihydroxy-5beta-24-oxocholestanoyl-CoA. (24R,25R)-3alpha,7alpha,24-Trihydroxy-5beta-cholestanoyl-CoA + NAD+ <=> 3alpha,7alpha-Dihydroxy-5beta-24-oxocholestanoyl-CoA + NADH + H+ (R04810, EC 1.1.1.-). Catalysed by (3R)-3-hydroxyacyl-CoA dehydrogenase / 3a,7a,12a-trihydroxy-5b-cholest-24-enoyl-CoA hydratase / enoyl-CoA hydratase 2: HSD17B4.
8. 3alpha,7alpha-Dihydroxy-5beta-24-oxocholestanoyl-CoA => Chenodeoxycholoyl-CoA. Propanoyl-CoA + Chenodeoxycholoyl-CoA <=> CoA + 3alpha,7alpha-Dihydroxy-5beta-24-oxocholestanoyl-CoA (R04811, EC 2.3.1.176). Catalysed by sterol carrier protein 2: SCP2.

## Conjugated bile acid biosynthesis, cholate => taurocholate/glycocholate (module M00106, complete in this genome)
1. Cholic acid => Choloyl-CoA. ATP + Cholic acid + CoA <=> AMP + Diphosphate + Choloyl-CoA (R02794, EC 6.2.1.7). Catalysed by solute carrier family 27 (fatty acid transporter), member 5: SLC27A5 (102396712).
2. Choloyl-CoA => Taurocholate. Choloyl-CoA + Taurine <=> CoA + Taurocholate (R03720, EC 2.3.1.65). Catalysed by bile acid-CoA:amino acid N-acyltransferase: 102403928, 102405119.
3. From the product of step 1: Choloyl-CoA => Glycocholate. Choloyl-CoA + Glycine <=> CoA + Glycocholate (R03718, EC 2.3.1.65). Catalysed by bile acid-CoA:amino acid N-acyltransferase: 102403928, 102405119.

## Bile acid biosynthesis, cholesterol => cholate/chenodeoxycholate (module M00104, partly present)
1. Cholesterol => 7alpha-Hydroxycholesterol. Cholesterol + Oxygen + [Reduced NADPH---hemoprotein reductase] <=> 7alpha-Hydroxycholesterol + [Oxidized NADPH---hemoprotein reductase] + H2O (R01463, EC 1.14.14.23). Catalysed by cholesterol 7alpha-monooxygenase: 102415293.
2. 7alpha-Hydroxycholesterol => 7alpha-Hydroxycholest-4-en-3-one. 7alpha-Hydroxycholesterol + NAD+ <=> 7alpha-Hydroxycholest-4-en-3-one + NADH + H+ (R04263, EC 1.1.1.181). Catalysed by cholest-5-ene-3beta,7alpha-diol 3beta-dehydrogenase: HSD3B7 (102400601).
3. 7alpha-Hydroxycholest-4-en-3-one => 4-Cholesten-7alpha,12alpha-diol-3-one. 7alpha-Hydroxycholest-4-en-3-one + [Reduced NADPH---hemoprotein reductase] + Oxygen <=> 4-Cholesten-7alpha,12alpha-diol-3-one + [Oxidized NADPH---hemoprotein reductase] + H2O (R04826, EC 1.14.14.139). Catalysed by sterol 12-alpha-hydroxylase: 102407955.
4. 4-Cholesten-7alpha,12alpha-diol-3-one => 7alpha,12alpha-Dihydroxy-5beta-cholestan-3-one. 7alpha,12alpha-Dihydroxy-5beta-cholestan-3-one + NADP+ <=> 4-Cholesten-7alpha,12alpha-diol-3-one + NADPH + H+ (R04823, EC 1.3.1.3). Catalysed by 3-oxo-5-beta-steroid 4-dehydrogenase: AKR1D1 (102400967).
5. 7alpha,12alpha-Dihydroxy-5beta-cholestan-3-one => 3alpha,7alpha,12alpha-Trihydroxy-5beta-cholestane. Reaction R04824 or R04825. No gene is listed for this step.
6. 3alpha,7alpha,12alpha-Trihydroxy-5beta-cholestane => 3alpha,7alpha,12alpha,26-Tetrahydroxy-5beta-cholestane. 3alpha,7alpha,12alpha-Trihydroxy-5beta-cholestane + Oxygen + 2 H+ + 2 Reduced adrenal ferredoxin <=> 3alpha,7alpha,12alpha,26-Tetrahydroxy-5beta-cholestane + H2O + 2 Oxidized adrenal ferredoxin (R04807, EC 1.14.15.15). Catalysed by cholestanetriol 26-monooxygenase: 102408966.
7. 3alpha,7alpha,12alpha,26-Tetrahydroxy-5beta-cholestane <=> 3alpha,7alpha,12alpha-Trihydroxy-5beta-cholestan-26-al (R08759, EC 1.14.15.15). Catalysed by cholestanetriol 26-monooxygenase: 102408966.
8. 3alpha,7alpha,12alpha-Trihydroxy-5beta-cholestan-26-al => 3alpha,7alpha,12alpha-Trihydroxy-5beta-cholestanoate. 3alpha,7alpha,12alpha-Trihydroxy-5beta-cholestan-26-al + Oxygen + 2 H+ + 2 Reduced adrenal ferredoxin <=> 3alpha,7alpha,12alpha-Trihydroxy-5beta-cholestanoate + H2O + 2 Oxidized adrenal ferredoxin (R08761, EC 1.14.15.15). Catalysed by cholestanetriol 26-monooxygenase: 102408966.
9. 3alpha,7alpha,12alpha-Trihydroxy-5beta-cholestanoate => (25R)-3alpha,7alpha,12alpha-Trihydroxy-5beta-cholestan-26-oyl-CoA. 3alpha,7alpha,12alpha-Trihydroxy-5beta-cholestanoate + ATP + CoA <=> (25R)-3alpha,7alpha,12alpha-Trihydroxy-5beta-cholestan-26-oyl-CoA + AMP + Diphosphate (R08733, EC 6.2.1.7). Catalysed by solute carrier family 27 (fatty acid transporter), member 5: SLC27A5.
10. (25R)-3alpha,7alpha,12alpha-Trihydroxy-5beta-cholestan-26-oyl-CoA <=> (25S)-3alpha,7alpha,12alpha-Trihydroxy-5beta-cholestan-26-oyl-CoA (R08734, EC 5.1.99.4). Catalysed by alpha-methylacyl-CoA racemase: AMACR (102411908).
11. (25S)-3alpha,7alpha,12alpha-Trihydroxy-5beta-cholestan-26-oyl-CoA => (24E)-3alpha,7alpha,12alpha-Trihydroxy-5beta-cholest-24-enoyl-CoA. Reaction R08735 (ACOX2), as in step 1 of module M00862.
12. (24E)-3alpha,7alpha,12alpha-Trihydroxy-5beta-cholest-24-enoyl-CoA => (24R,25R)-3alpha,7alpha,12alpha,24-Tetrahydroxy-5beta-cholestanoyl-CoA. Reaction R04813 (HSD17B4), as in step 2 of module M00862.
13. (24R,25R)-3alpha,7alpha,12alpha,24-Tetrahydroxy-5beta-cholestanoyl-CoA => 3alpha,7alpha,12alpha-Trihydroxy-5beta-24-oxocholestanoyl-CoA. Reaction R04812 (HSD17B4), as in step 3 of module M00862.
14. 3alpha,7alpha,12alpha-Trihydroxy-5beta-24-oxocholestanoyl-CoA => Choloyl-CoA. Reaction R03719 (SCP2), as in step 4 of module M00862.
15. Choloyl-CoA => Cholic acid. Choloyl-CoA + H2O <=> Cholic acid + CoA (R07296, EC 3.1.2.27). Catalysed by bile acid-CoA:amino acid N-acyltransferase: 102403928, 102405119; acyl-CoA thioesterase 8: ACOT8 (102409800).
16. From the product of step 2: 7alpha-Hydroxycholest-4-en-3-one => 7alpha-Hydroxy-5beta-cholestan-3-one. 7alpha-Hydroxy-5beta-cholestan-3-one + NADP+ <=> 7alpha-Hydroxycholest-4-en-3-one + NADPH + H+ (R04817, EC 1.3.1.3). Catalysed by 3-oxo-5-beta-steroid 4-dehydrogenase: AKR1D1.
17. 7alpha-Hydroxy-5beta-cholestan-3-one => 3alpha,7alpha-Dihydroxy-5beta-cholestane. Reaction R04818 or R04819. No gene is listed for this step.
18. 3alpha,7alpha-Dihydroxy-5beta-cholestane => 3alpha,7alpha,26-Trihydroxy-5beta-cholestane. 3alpha,7alpha-Dihydroxy-5beta-cholestane + Oxygen + 2 H+ + 2 Reduced adrenal ferredoxin <=> 3alpha,7alpha,26-Trihydroxy-5beta-cholestane + H2O + 2 Oxidized adrenal ferredoxin (R04806, EC 1.14.15.15). Catalysed by cholestanetriol 26-monooxygenase: 102408966.
19. 3alpha,7alpha,26-Trihydroxy-5beta-cholestane <=> 3alpha,7alpha-Dihydroxy-5beta-cholestan-26-al (R08758, EC 1.14.15.15). Catalysed by cholestanetriol 26-monooxygenase: 102408966.
20. 3alpha,7alpha-Dihydroxy-5beta-cholestan-26-al => 3alpha,7alpha-Dihydroxy-5beta-cholestanate. 3alpha,7alpha-Dihydroxy-5beta-cholestan-26-al + Oxygen + 2 H+ + 2 Reduced adrenal ferredoxin <=> 3alpha,7alpha-Dihydroxy-5beta-cholestanate + H2O + 2 Oxidized adrenal ferredoxin (R08760, EC 1.14.15.15). Catalysed by cholestanetriol 26-monooxygenase: 102408966.
21. 3alpha,7alpha-Dihydroxy-5beta-cholestanate => (25R)-3alpha,7alpha-Dihydroxy-5beta-cholestanoyl-CoA. 3alpha,7alpha-Dihydroxy-5beta-cholestanate + ATP + CoA <=> (25R)-3alpha,7alpha-Dihydroxy-5beta-cholestanoyl-CoA + AMP + Diphosphate (R08738, EC 6.2.1.7). Catalysed by solute carrier family 27 (fatty acid transporter), member 5: SLC27A5.
22. (25R)-3alpha,7alpha-Dihydroxy-5beta-cholestanoyl-CoA <=> (25S)-3alpha,7alpha-Dihydroxy-5beta-cholestanoyl-CoA (R08739, EC 5.1.99.4). Catalysed by alpha-methylacyl-CoA racemase: AMACR.
23. (25S)-3alpha,7alpha-Dihydroxy-5beta-cholestanoyl-CoA => (24E)-3alpha,7alpha-Dihydroxy-5beta-cholest-24-enoyl-CoA. Reaction R08740 (ACOX2), as in step 5 of module M00862.
24. (24E)-3alpha,7alpha-Dihydroxy-5beta-cholest-24-enoyl-CoA => (24R,25R)-3alpha,7alpha,24-Trihydroxy-5beta-cholestanoyl-CoA. Reaction R04809 (HSD17B4), as in step 6 of module M00862.
25. (24R,25R)-3alpha,7alpha,24-Trihydroxy-5beta-cholestanoyl-CoA => 3alpha,7alpha-Dihydroxy-5beta-24-oxocholestanoyl-CoA. Reaction R04810 (HSD17B4), as in step 7 of module M00862.
26. 3alpha,7alpha-Dihydroxy-5beta-24-oxocholestanoyl-CoA => Chenodeoxycholoyl-CoA. Reaction R04811 (SCP2), as in step 8 of module M00862.
27. Chenodeoxycholoyl-CoA => Chenodeoxycholate. Chenodeoxycholate + CoA <=> Chenodeoxycholoyl-CoA + H2O (R03974, EC 3.1.2.27). Catalysed by bile acid-CoA:amino acid N-acyltransferase: 102403928, 102405119; acyl-CoA thioesterase 8: ACOT8.

## Further reactions
- Cholesterol => Cerebrosterol. Cholesterol + [Reduced NADPH---hemoprotein reductase] + Oxygen <=> Cerebrosterol + [Oxidized NADPH---hemoprotein reductase] + H2O (R07207, EC 1.14.14.25). Catalysed by cholesterol 24-hydroxylase: 102397524.
- Cerebrosterol => (24S)-Cholest-5-ene-3beta,7alpha,24-triol. Cerebrosterol + [Reduced NADPH---hemoprotein reductase] + Oxygen <=> (24S)-Cholest-5-ene-3beta,7alpha,24-triol + [Oxidized NADPH---hemoprotein reductase] + H2O (R07208, EC 1.14.14.26). Catalysed by 24-hydroxycholesterol 7alpha-hydroxylase: 102405714.
- (24S)-Cholest-5-ene-3beta,7alpha,24-triol => 7alpha,24-Dihydroxy-4-cholesten-3-one. (24S)-Cholest-5-ene-3beta,7alpha,24-triol + NAD+ <=> 7alpha,24-Dihydroxy-4-cholesten-3-one + NADH + H+ (R08721, EC 1.1.1.181). Catalysed by cholest-5-ene-3beta,7alpha-diol 3beta-dehydrogenase: HSD3B7.
- Cholesterol => 25-Hydroxycholesterol. Cholesterol + Reduced acceptor + Oxygen <=> 25-Hydroxycholesterol + Acceptor + H2O (R07218, EC 1.14.99.38). Catalysed by cholesterol 25-hydroxylase: CH25H (102409279).
- 25-Hydroxycholesterol => Cholest-5-ene-3beta,7alpha,25-triol. 25-Hydroxycholesterol + [Reduced NADPH---hemoprotein reductase] + Oxygen <=> Cholest-5-ene-3beta,7alpha,25-triol + [Oxidized NADPH---hemoprotein reductase] + H2O (R07209, EC 1.14.14.29). Catalysed by 25/26-hydroxycholesterol 7alpha-hydroxylase: 102399179.
- Cholest-5-ene-3beta,7alpha,25-triol => 7alpha,25-Dihydroxy-4-cholesten-3-one. Cholest-5-ene-3beta,7alpha,25-triol + NAD+ <=> 7alpha,25-Dihydroxy-4-cholesten-3-one + NADH + H+ (R08723, EC 1.1.1.181). Catalysed by cholest-5-ene-3beta,7alpha-diol 3beta-dehydrogenase: HSD3B7.
- Cholesterol => Cholest-5-ene-3beta,26-diol. Cholesterol + Oxygen + 2 H+ + 2 Reduced adrenal ferredoxin <=> Cholest-5-ene-3beta,26-diol + H2O + 2 Oxidized adrenal ferredoxin (R08505, EC 1.14.15.15). Catalysed by cholestanetriol 26-monooxygenase: 102408966.
- Cholest-5-ene-3beta,26-diol => 7alpha,27-Dihydroxycholesterol. Cholest-5-ene-3beta,26-diol + [Reduced NADPH---hemoprotein reductase] + Oxygen <=> 7alpha,27-Dihydroxycholesterol + [Oxidized NADPH---hemoprotein reductase] + H2O (R07372, EC 1.14.14.23, 1.14.14.29). Catalysed by cholesterol 7alpha-monooxygenase: 102415293; 25/26-hydroxycholesterol 7alpha-hydroxylase: 102399179.
- 7alpha,27-Dihydroxycholesterol => 7alpha,26-Dihydroxy-4-cholesten-3-one. 7alpha,27-Dihydroxycholesterol + NAD+ <=> 7alpha,26-Dihydroxy-4-cholesten-3-one + NADH + H+ (R08724, EC 1.1.1.181). Catalysed by cholest-5-ene-3beta,7alpha-diol 3beta-dehydrogenase: HSD3B7.
- 3beta-Hydroxy-5-cholestenoate => 3beta,7alpha-Dihydroxy-5-cholestenoate. 3beta-Hydroxy-5-cholestenoate + Oxygen + NADPH + H+ <=> 3beta,7alpha-Dihydroxy-5-cholestenoate + NADP+ + H2O (R08727, EC 1.14.14.29). Catalysed by 25/26-hydroxycholesterol 7alpha-hydroxylase: 102399179.
- 3beta,7alpha-Dihydroxy-5-cholestenoate => 7alpha-Hydroxy-3-oxo-4-cholestenoate. 3beta,7alpha-Dihydroxy-5-cholestenoate + NAD+ <=> 7alpha-Hydroxy-3-oxo-4-cholestenoate + NADH + H+ (R08728, EC 1.1.1.181). Catalysed by cholest-5-ene-3beta,7alpha-diol 3beta-dehydrogenase: HSD3B7.
- 3alpha,7alpha-Dihydroxy-5beta-cholestane => 3alpha,7alpha,12alpha-Trihydroxy-5beta-cholestane. 3alpha,7alpha-Dihydroxy-5beta-cholestane + [Reduced NADPH---hemoprotein reductase] + Oxygen <=> 3alpha,7alpha,12alpha-Trihydroxy-5beta-cholestane + [Oxidized NADPH---hemoprotein reductase] + H2O (R07204, EC 1.14.14.139). Catalysed by sterol 12-alpha-hydroxylase: 102407955.
- Glycine + Chenodeoxycholoyl-CoA => Glycochenodeoxycholate. Chenodeoxycholoyl-CoA + Glycine <=> Glycochenodeoxycholate + CoA (R08744, EC 2.3.1.65). Catalysed by bile acid-CoA:amino acid N-acyltransferase: 102403928, 102405119.
- Chenodeoxycholate => Chenodeoxycholoyl-CoA. Chenodeoxycholoyl-CoA + AMP + Diphosphate <=> Chenodeoxycholate + CoA + ATP (R08743, EC 6.2.1.7). Catalysed by solute carrier family 27 (fatty acid transporter), member 5: SLC27A5.
- Taurine + Chenodeoxycholoyl-CoA => Taurochenodeoxycholate. Chenodeoxycholoyl-CoA + Taurine <=> Taurochenodeoxycholate + CoA (R08745, EC 2.3.1.65). Catalysed by bile acid-CoA:amino acid N-acyltransferase: 102403928, 102405119.

## Compounds on the reference map, across all species
Glycine; Cholesterol; Taurine; Cholic acid; 3alpha,7alpha,12alpha-Trihydroxy-5beta-cholestan-26-al; Choloyl-CoA; Glycocholate; Chenodeoxycholate; 7alpha-Hydroxycholesterol; 3alpha,7alpha-Dihydroxy-5beta-cholestanate; 3alpha,7alpha,12alpha-Trihydroxy-5beta-cholestanoate; Taurocholate; Chenodeoxycholoyl-CoA; 3alpha,7alpha,26-Trihydroxy-5beta-cholestane; 3alpha,7alpha-Dihydroxy-5beta-cholestan-26-al; 3alpha,7alpha,12alpha,26-Tetrahydroxy-5beta-cholestane; (24E)-3alpha,7alpha-Dihydroxy-5beta-cholest-24-enoyl-CoA; (24R,25R)-3alpha,7alpha,24-Trihydroxy-5beta-cholestanoyl-CoA; 3alpha,7alpha-Dihydroxy-5beta-24-oxocholestanoyl-CoA; 7alpha-Hydroxy-5beta-cholestan-3-one; 3alpha,7alpha-Dihydroxy-5beta-cholestane; 7alpha,12alpha-Dihydroxy-5beta-cholestan-3-one; 3alpha,7alpha,12alpha-Trihydroxy-5beta-cholestane; 7alpha-Hydroxycholest-4-en-3-one; (24E)-3alpha,7alpha,12alpha-Trihydroxy-5beta-cholest-24-enoyl-CoA; Taurochenodeoxycholate; Glycochenodeoxycholate; 3alpha,7alpha,12alpha-Trihydroxy-5beta-24-oxocholestanoyl-CoA; 5beta-Cyprinolsulfate; 7alpha,27-Dihydroxycholesterol; Cerebrosterol; (24S)-Cholest-5-ene-3beta,7alpha,24-triol; 25-Hydroxycholesterol; Cholest-5-ene-3beta,7alpha,25-triol; Cholest-5-ene-3beta,26-diol; (25R)-3alpha,7alpha,12alpha-Trihydroxy-5beta-cholestan-26-oyl-CoA; (24R,25R)-3alpha,7alpha,12alpha,24-Tetrahydroxy-5beta-cholestanoyl-CoA; 7alpha,24-Dihydroxy-4-cholesten-3-one; 7alpha,25-Dihydroxy-4-cholesten-3-one; 3beta-Hydroxy-5-cholestenoate; 3beta,7alpha-Dihydroxy-5-cholestenoate; 7alpha,26-Dihydroxy-4-cholesten-3-one; 7alpha-Hydroxy-3-oxo-4-cholestenoate; 4-Cholesten-7alpha,12alpha-diol-3-one; (25S)-3alpha,7alpha,12alpha-Trihydroxy-5beta-cholestan-26-oyl-CoA; (25R)-3alpha,7alpha-Dihydroxy-5beta-cholestanoyl-CoA; (25S)-3alpha,7alpha-Dihydroxy-5beta-cholestanoyl-CoA

## Modules complete in this genome
- Conjugated bile acid biosynthesis, cholate => taurocholate/glycocholate (M00106)
- beta-Oxidation, peroxisome, tri/dihydroxycholestanoyl-CoA => choloyl/chenodeoxycholoyl-CoA (M00862)

## Related pathways
- Steroid biosynthesis
